One subsystem of 2211183.3 (emmamglass/ProbioticsAndWomensHealth), a genome-scale metabolic model of Evtepia gabavorous: 14 reactions and 15 genes.
The model file names no subsystems; reactions are grouped by the subsystem or pathway that their identifiers have in BiGG, VMH, KEGG or MetaCyc, so a group may be only a fragment of its pathway.
Gene identifiers with a prefix, such as olo:ADJ70_08700, appear to be sequence matches in KEGG and can belong to other species.

reaction | equation | compartment | EC | gene rule | PMID
Acetolactate Synthase | 2 Pyruvate + H+ -> ALCTT + CO2 | cytosol | 2.2.1.6 | olo:ADJ70_08700 or fpla:A4U99_13145 or mno:Mnod_8567 | -
2,3-Dihydroxy-3-Methylbutanoate:Nadp+ Oxidoreductase (Isomerizing) | NADPH + H+ + ALCTT <-> NADP + 2,3-Dihydroxy-isovalerate | cytosol | 1.1.1.86 | ibu:IB211_00679c | -
2,3-Dihydroxy-3-methylbutanoate hydro-lyase | 2,3-Dihydroxy-isovalerate -> H2O + 3-Methyl-2-oxobutanoate | cytosol | 4.2.1.9 | fpla:A4U99_05310 | -
3-CH3-2-OXOBUTANOATE-OH-CH3-XFER-RXN | H2O + 3-Methyl-2-oxobutanoate + 5-10-Methylenetetrahydrofolate <-> 2-Dehydropantoate + Tetrahydrofolate | cytosol | 2.1.2.11 | sri:SELR_26160 | -
(R)-Pantoate:NADP+ 2-oxidoreductase | Pantoate + NADP <-> NADPH + H+ + 2-Dehydropantoate | cytosol | 1.1.1.169 | cbol:CGC65_05900 | -
ATP:pantothenate 4'-phosphotransferase | Pantetheine + ATP <-> Phosphopantetheine + ADP + H+ | cytosol | 2.7.1.33, 2.7.1.34 | fpla:A4U99_09275 or ibu:IB211_02027c | -
Dephospho-CoA nucleotidohydrolase | Dephospho-CoA + H2O <-> Phosphopantetheine + AMP + 2 H+ | cytosol | 3.6.1.9 | roo:G5S37_30000 | -
Pantetheine-Phosphate Adenylyltransferase | ATP + Phosphopantetheine -> PPi + Dephospho-CoA | cytosol | 2.7.7.3 | fpla:A4U99_05475 | -
Dephospho-Coa Kinase | ATP + Dephospho-CoA -> ADP + CoA + H+ | cytosol | 2.7.1.24 | ibu:IB211_01777c | -
ATP:pantothenate 4'-phosphotransferase | PAN + ATP <-> ADP + H+ + 4-phosphopantothenate | cytosol | 2.7.1.33 | fpla:A4U99_09275 or ibu:IB211_02027c | -
(R)-4'-Phosphopantothenate:L-Cysteine Ligase | 4-phosphopantothenate + CTP + L-Cysteine -> PPi + CMP + 2 H+ + (R)-4'-Phosphopantothenoyl-L-cysteine | cytosol | 6.3.2.5 | ast:Asulf_00329 or fpa:FPR_13630 | -
N-[(R)-4'-Phosphopantothenoyl]-L-cysteine carboxy-lyase | (R)-4'-Phosphopantothenoyl-L-cysteine + H+ -> CO2 + Phosphopantetheine | cytosol | 4.1.1.36 | ast:Asulf_00329 or fpa:FPR_13630 | -
ATP:pantothenate 4'-phosphotransferase | N-Pantothenoylcysteine + ATP <-> ADP + H+ + (R)-4'-Phosphopantothenoyl-L-cysteine | cytosol | 2.7.1.33 | fpla:A4U99_09275 or ibu:IB211_02027c | -
CoA:apo-[acyl-carrier-protein] pantetheinephosphotransferase | apo-ACP + CoA <-> Adenosine 3-5-bisphosphate + ACP | cytosol | 2.7.8.-, 2.7.8.7 | fpla:A4U99_14055 | -

Subsystem: Pantothenate and CoA biosynthesis